External stimuli response > damage > Pep-elicitor peptide receptor kinase (PEPR)
Triticum turgidum, MapMan bin assignment (PLAZA 5.0)

Identifier: 26.8.2
Parent bin: External stimuli response > damage

Genes assigned to this bin (3):
- TRITD7Av1G070060
- TRITD7Bv1G019860
- TRITD7Bv1G045840
